A KEGG organism pathway
Organism: Photorhabdus asymbiotica (Prokaryotes > Bacteria > Enterobacteria > Photorhabdus)
Projected from a reference pathway through KEGG orthologs, so not all of it need apply to this organism.

[Reactions]
  UDP-N-acetyl-alpha-D-glucosamine => UDP-N-acetyl-3-(1-carboxyvinyl)-D-glucosamine. Phosphoenolpyruvate + UDP-N-acetyl-alpha-D-glucosamine <=> UDP-N-acetyl-3-(1-carboxyvinyl)-D-glucosamine + Orthophosphate (R00660, EC 2.5.1.7). Catalysed by UDP-N-acetylglucosamine 1-carboxyvinyltransferase: murA (PAU_03665), murA (PAU_00633).
  UDP-N-acetyl-3-(1-carboxyvinyl)-D-glucosamine => UDP-N-acetylmuramate. UDP-N-acetylmuramate + NAD+ <=> UDP-N-acetyl-3-(1-carboxyvinyl)-D-glucosamine + NADH + H+ (R03191, EC 1.3.1.98). Catalysed by UDP-N-acetylmuramate dehydrogenase: murB (PAU_04225).
  UDP-N-acetylmuramate => UDP-N-acetylmuramoyl-L-alanine. ATP + UDP-N-acetylmuramate + L-Alanine <=> ADP + Orthophosphate + UDP-N-acetylmuramoyl-L-alanine (R03193, EC 6.3.2.8). Catalysed by UDP-N-acetylmuramate--alanine ligase: murC (PAU_01114).
  UDP-N-acetylmuramoyl-L-alanine => UDP-N-acetylmuramoyl-L-alanyl-D-glutamate. ATP + UDP-N-acetylmuramoyl-L-alanine + D-Glutamate <=> ADP + Orthophosphate + UDP-N-acetylmuramoyl-L-alanyl-D-glutamate (R02783, EC 6.3.2.9). Catalysed by UDP-N-acetylmuramoylalanine--D-glutamate ligase: murD (PAU_01111).
  UDP-N-acetylmuramoyl-L-alanyl-gamma-D-glutamyl-L-lysine + D-Alanyl-D-alanine => UDPMurNAc(oyl-L-Ala-D-gamma-Glu-L-Lys-D-Ala-D-Ala). ATP + UDP-N-acetylmuramoyl-L-alanyl-gamma-D-glutamyl-L-lysine + D-Alanyl-D-alanine <=> ADP + Orthophosphate + UDPMurNAc(oyl-L-Ala-D-gamma-Glu-L-Lys-D-Ala-D-Ala) (R04573, EC 6.3.2.10). Catalysed by UDP-N-acetylmuramoyl-tripeptide--D-alanyl-D-alanine ligase: murF (PAU_01109).
  UDPMurNAc(oyl-L-Ala-D-gamma-Glu-L-Lys-D-Ala-D-Ala) + di-trans,poly-cis-Undecaprenyl phosphate => MurAc(oyl-L-Ala-D-gamma-Glu-L-Lys-D-Ala-D-Ala)-diphospho-undecaprenol. UDPMurNAc(oyl-L-Ala-D-gamma-Glu-L-Lys-D-Ala-D-Ala) + di-trans,poly-cis-Undecaprenyl phosphate <=> UMP + MurAc(oyl-L-Ala-D-gamma-Glu-L-Lys-D-Ala-D-Ala)-diphospho-undecaprenol (R05629, EC 2.7.8.13). Catalysed by phospho-N-acetylmuramoyl-pentapeptide-transferase: mraY (PAU_01110).
  MurAc(oyl-L-Ala-D-gamma-Glu-L-Lys-D-Ala-D-Ala)-diphospho-undecaprenol => Undecaprenyl-diphospho-N-acetylmuramoyl-(N-acetylglucosamine)-L-alanyl-gamma-D-glutamyl-L-lysyl-D-alanyl-D-alanine. MurAc(oyl-L-Ala-D-gamma-Glu-L-Lys-D-Ala-D-Ala)-diphospho-undecaprenol + UDP-N-acetyl-alpha-D-glucosamine <=> Undecaprenyl-diphospho-N-acetylmuramoyl-(N-acetylglucosamine)-L-alanyl-gamma-D-glutamyl-L-lysyl-D-alanyl-D-alanine + UDP (R05662, EC 2.4.1.227). Catalysed by UDP-N-acetylglucosamine--N-acetylmuramyl-(pentapeptide) pyrophosphoryl-undecaprenol N-acetylglucosamine transferase: murG (PAU_01113).
  UDP-N-acetylmuramoyl-L-alanyl-D-glutamate => UDP-N-acetylmuramoyl-L-alanyl-gamma-D-glutamyl-meso-2,6-diaminopimelate. ATP + UDP-N-acetylmuramoyl-L-alanyl-D-glutamate + meso-2,6-Diaminoheptanedioate <=> ADP + Orthophosphate + UDP-N-acetylmuramoyl-L-alanyl-gamma-D-glutamyl-meso-2,6-diaminopimelate (R02788, EC 6.3.2.13). Catalysed by UDP-N-acetylmuramoyl-L-alanyl-D-glutamate--2,6-diaminopimelate ligase: murE (PAU_01108).
  UDP-N-acetylmuramoyl-L-alanyl-gamma-D-glutamyl-meso-2,6-diaminopimelate + D-Alanyl-D-alanine => UDP-N-acetylmuramoyl-L-alanyl-D-glutamyl-6-carboxy-L-lysyl-D-alanyl-D-alanine. ATP + UDP-N-acetylmuramoyl-L-alanyl-gamma-D-glutamyl-meso-2,6-diaminopimelate + D-Alanyl-D-alanine <=> ADP + Orthophosphate + UDP-N-acetylmuramoyl-L-alanyl-D-glutamyl-6-carboxy-L-lysyl-D-alanyl-D-alanine (R04617, EC 6.3.2.10). Catalysed by UDP-N-acetylmuramoyl-tripeptide--D-alanyl-D-alanine ligase: murF.
  UDP-N-acetylmuramoyl-L-alanyl-D-glutamyl-6-carboxy-L-lysyl-D-alanyl-D-alanine + di-trans,poly-cis-Undecaprenyl phosphate => Undecaprenyl-diphospho-N-acetylmuramoyl-L-alanyl-D-glutamyl-meso-2,6-diaminopimeloyl-D-alanyl-D-alanine. UDP-N-acetylmuramoyl-L-alanyl-D-glutamyl-6-carboxy-L-lysyl-D-alanyl-D-alanine + di-trans,poly-cis-Undecaprenyl phosphate <=> UMP + Undecaprenyl-diphospho-N-acetylmuramoyl-L-alanyl-D-glutamyl-meso-2,6-diaminopimeloyl-D-alanyl-D-alanine (R05630, EC 2.7.8.13). Catalysed by phospho-N-acetylmuramoyl-pentapeptide-transferase: mraY.
  Undecaprenyl-diphospho-N-acetylmuramoyl-L-alanyl-D-glutamyl-meso-2,6-diaminopimeloyl-D-alanyl-D-alanine => Undecaprenyl-diphospho-N-acetylmuramoyl-(N-acetylglucosamine)-L-alanyl-D-glutamyl-meso-2,6-diaminopimeloyl-D-alanyl-D-alanine. Undecaprenyl-diphospho-N-acetylmuramoyl-L-alanyl-D-glutamyl-meso-2,6-diaminopimeloyl-D-alanyl-D-alanine + UDP-N-acetyl-alpha-D-glucosamine <=> Undecaprenyl-diphospho-N-acetylmuramoyl-(N-acetylglucosamine)-L-alanyl-D-glutamyl-meso-2,6-diaminopimeloyl-D-alanyl-D-alanine + UDP (R05032, EC 2.4.1.227). Catalysed by UDP-N-acetylglucosamine--N-acetylmuramyl-(pentapeptide) pyrophosphoryl-undecaprenol N-acetylglucosamine transferase: murG.
  UDP-N-acetyl-3-(1-carboxyvinyl)-D-glucosamine => UDP-N-acetylmuramate. UDP-N-acetylmuramate + NADP+ <=> UDP-N-acetyl-3-(1-carboxyvinyl)-D-glucosamine + NADPH + H+ (R03192, EC 1.3.1.98). Catalysed by UDP-N-acetylmuramate dehydrogenase: murB.
  D-Alanine <=> D-Alanyl-D-alanine. ATP + 2 D-Alanine <=> ADP + Orthophosphate + D-Alanyl-D-alanine (R01150, EC 6.3.2.4). Catalysed by D-alanine-D-alanine ligase: ddlB (PAU_01115).
  trans,trans-Farnesyl diphosphate => di-trans,poly-cis-Undecaprenyl diphosphate. trans,trans-Farnesyl diphosphate + 8 Isopentenyl diphosphate <=> di-trans,poly-cis-Undecaprenyl diphosphate + 8 Diphosphate (R06447, EC 2.5.1.31). Catalysed by undecaprenyl diphosphate synthase: uppS (PAU_00649).
  di-trans,poly-cis-Undecaprenyl diphosphate => di-trans,poly-cis-Undecaprenyl phosphate. di-trans,poly-cis-Undecaprenyl diphosphate + H2O <=> di-trans,poly-cis-Undecaprenyl phosphate + Orthophosphate (R05627, EC 3.6.1.27). Catalysed by undecaprenyl-diphosphatase: uppP (PAU_03553); undecaprenyl-diphosphatase: ybjG (PAU_02865).

[Other genes on the map]
  mtgA (PAU_03642): mtgA [K03814; EC 2.4.99.28]
  mrcA (PAU_00077): penicillin-binding protein 1a (pbp-1a) (pbp1a) (penicillin-bindin protein a) [K05366; EC 2.4.99.28, 3.4.16.4]
  mrcB (PAU_00814): penicillin-binding protein 1b [K05365; EC 2.4.99.28, 3.4.16.4]
  pbpC (PAU_01381): penicillin-binding protein 1c [K05367; EC 2.4.99.28]
  pbpA (PAU_03162): cell elongation, e phase; peptidoglycan synthetase; penicillin-bindin protein 2 [K05515; EC 3.4.16.4]
  ftsI (PAU_01107): peptidoglycan synthetase ftsi (penicillin-binding protein 3) (pbp-3) [K03587; EC 3.4.16.4]
  dacC (PAU_02870): penicillin-binding protein 6 (d-alanyl-d-alanine carboxypeptidas fraction c) (dd-pept (dd-carboxypeptidase) (pbp-6)idase) [K07258; EC 3.4.16.4]
  dacA (PAU_03165): penicillin-binding protein 5 precursor [K07258; EC 3.4.16.4]
  dacB (PAU_04040): penicillin-binding protein 4 (pbp-4) [includes: d-alanyl-d-alanin carboxypeptidase (dd-peptidase) (dd-carboxypeptidase); d-alanyl-d alanine-endopeptidase (dd-endopeptidase)] [K07259; EC 3.4.16.4, 3.4.21.-]

The pathway described above: Peptidoglycan biosynthesis - Photorhabdus asymbiotica
KEGG pathway pay00550
Class: Metabolism > Glycan biosynthesis and metabolism
